Redox homeostasis > thiol-based redox regulation > thioredoxin reductase activities > ferredoxin-dependent thioredoxin reductase (FTR) complex > subunit alpha
Daucus carota, MapMan bin assignment (PLAZA 5.0)

Identifier: 10.4.1.2.1
Parent bin: Redox homeostasis > thiol-based redox regulation > thioredoxin reductase activities > ferredoxin-dependent thioredoxin reductase (FTR) complex

Genes assigned to this bin (1):
- DCAR_006352
